# Alzheimer disease - Peromyscus leucopus (white-footed mouse) (part 2 of 2)
KEGG pathway pleu05010
Organism: Peromyscus leucopus (white-footed mouse) (Eukaryotes > Animals > Mammals > Rodents)
Projected from a reference pathway through KEGG orthologs, so not all of it need apply to this organism.

## Genes
  Pik3ca (114695335): phosphatidylinositol 4,5-bisphosphate 3-kinase catalytic subunit alpha isoform [K00922; EC 2.7.1.153]
  Ndufb5 (114695345): NADH dehydrogenase [ubiquinone] 1 beta subcomplex subunit 5, mitochondrial [K03961]
  114695408: cytochrome c [K08738]
  Chrna7 (114695505): neuronal acetylcholine receptor subunit alpha-7 [K04809]
  Grin2a (114695532): glutamate receptor ionotropic, NMDA 2A [K05209]
  Ndufa5 (114695599): NADH dehydrogenase [ubiquinone] 1 alpha subcomplex subunit 5 [K03949]
  Wnt16 (114695609): protein Wnt-16 [K01558]
  Kif5b (114695621): kinesin-1 heavy chain [K10396; EC 5.6.1.3]
  Fzd8 (114695763): frizzled-8 [K02375]
  Eif2ak2 (114695816): interferon-induced, double-stranded RNA-activated protein kinase [K16195; EC 2.7.11.1]
  Ndufc1 (114695853): NADH dehydrogenase [ubiquinone] 1 subunit C1, mitochondrial [K03967]
  Atg14 (114696032): beclin 1-associated autophagy-related key regulator [K17889]
  Psmc6 (114696051): 26S proteasome regulatory subunit 10B [K03064]
  Sdha (114696086): succinate dehydrogenase [ubiquinone] flavoprotein subunit, mitochondrial [K00234; EC 1.3.5.1]
  Ndufs6 (114696107): LOW QUALITY PROTEIN: NADH dehydrogenase [ubiquinone] iron-sulfur protein 6, mitochondrial [K03939]
  Ndufv2 (114696316): NADH dehydrogenase [ubiquinone] flavoprotein 2, mitochondrial [K03943; EC 7.1.1.2]
  Irs1 (114696438): insulin receptor substrate 1 [K16172]
  114696553: GTPase HRas-like [K02833]
  Atp5mc2 (114696614): ATP synthase F(0) complex subunit C2, mitochondrial [K02128]
  Atg101 (114696654): autophagy-related protein 101 [K19730]
  Slc11a2 (114696672): natural resistance-associated macrophage protein 2 isoform X1 [K21398]
  Ptgs2 (114696775): prostaglandin G/H synthase 2 [K11987; EC 1.14.99.1]
  114696911: guanine nucleotide-binding protein G(q) subunit alpha [K04634]
  Nox1 (114697006): NADPH oxidase 1 [K08008]
  114697038: ubiquinol-cytochrome c reductase subunit 7 [K00417]
  Casp7 (114697063): caspase-7 isoform X1 [K04397; EC 3.4.22.60]
  Wnt4 (114697207): protein Wnt-4 [K00408]
  114697493: muscarinic acetylcholine receptor M5 [K04133]
  Psma1 (114697603): proteasome subunit alpha type-1 [K02725; EC 3.4.25.1]
  114697622: glyceraldehyde-3-phosphate dehydrogenase-like [K00134; EC 1.2.1.12]
  App (114697683): amyloid beta A4 protein [K04520]
  Atp5pf (114697686): ATP synthase-coupling factor 6, mitochondrial [K02131]
  Eif2s1 (114697766): eukaryotic translation initiation factor 2 subunit 1 [K03237]
  Slc39a9 (114697787): zinc transporter ZIP9 [K14715]
  Psmd1 (114697868): 26S proteasome non-ATPase regulatory subunit 1 [K03032]
  114697928: cytochrome c [K08738]
  Irs4 (114698331): insulin receptor substrate 4 [K17446]
  Atp5po (114698423): ATP synthase subunit O, mitochondrial [K02137]
  Psen1 (114698444): presenilin-1 [K04505; EC 3.4.23.-]
  Nrbf2 (114698522): nuclear receptor-binding factor 2 isoform X2 [K21246]
  Nras (114698582): GTPase NRas [K07828]
  Ndufc2 (114698667): NADH dehydrogenase [ubiquinone] 1 subunit C2 [K03968]
  Wnt11 (114698691): protein Wnt-11 isoform X1 [K01384]
  Ppp3cc (114698768): serine/threonine-protein phosphatase 2B catalytic subunit gamma isoform [K04348; EC 3.1.3.16]
  Slc39a14 (114698769): metal cation symporter ZIP14 isoform X1 [K14720]
  114698806: serine/threonine-protein phosphatase 2B catalytic subunit [K04348; EC 3.1.3.16]
  Adam17 (114698857): disintegrin and metalloproteinase domain-containing protein 17 isoform X1 [K06059; EC 3.4.24.86]
  Wnt7b (114699199): protein Wnt-7b isoform X1 [K00572]
  Mapk8 (114699348): mitogen-activated protein kinase 8 isoform X1 [K04440; EC 2.7.11.24]
  Nos1 (114699651): nitric oxide synthase, brain isoform X2 [K13240; EC 1.14.13.39]
  Ndufs3 (114699672): NADH dehydrogenase [ubiquinone] iron-sulfur protein 3, mitochondrial [K03936; EC 7.1.1.2]
  Psmc3 (114699678): 26S proteasome regulatory subunit 6A [K03065]
  Slc39a13 (114699679): zinc transporter ZIP13 isoform X1 [K14719]
  Atg13 (114699698): autophagy-related protein 13 isoform X1 [K08331]
  Ambra1 (114699701): activating molecule in BECN1-regulated autophagy protein 1 isoform X1 [K17985]
  114699830: NADH dehydrogenase (ubiquinone) Fe-S protein 4 [K03937]
  Fzd6 (114699911): frizzled-6 [K02376]
  Kif5c (114699928): kinesin heavy chain [K10396; EC 5.6.1.3]
  Psma5 (114699980): proteasome subunit alpha type-5 [K02729; EC 3.4.25.1]
  Csf1 (114700000): macrophage colony-stimulating factor 1 isoform X1 [K05453]
  Cdk5 (114700086): cyclin-dependent-like kinase 5 [K02090; EC 2.7.11.22]
  Ppp3cb (114700198): serine/threonine-protein phosphatase 2B catalytic subunit beta isoform isoform X1 [K04348; EC 3.1.3.16]
  Vdac2 (114700220): voltage-dependent anion-selective channel protein 2 [K15040]
  114700271: cytochrome c oxidase subunit 7a [K02270]
  Bace2 (114700348): beta-secretase 2 isoform X1 [K07747; EC 3.4.23.45]
  Ppid (114700482): peptidyl-prolyl cis-trans isomerase D isoform X1 [K05864; EC 5.2.1.8]
  Apaf1 (114700550): apoptotic protease-activating factor 1 isoform X1 [K02084]
  Ndufa12 (114700572): NADH dehydrogenase [ubiquinone] 1 alpha subcomplex subunit 12 [K11352]
  Ndufa10 (114700676): LOW QUALITY PROTEIN: NADH dehydrogenase [ubiquinone] 1 alpha subcomplex subunit 10, mitochondrial [K03954]
  114700704: 26S proteasome regulatory subunit T4 [K03064]
  Tuba8 (114700731): tubulin alpha-8 chain isoform X2 [K07374]
  Bid (114700736): BH3-interacting domain death agonist [K04726]
  Wnt5b (114700757): protein Wnt-5b [K00444]
  Cacna1c (114700762): voltage-dependent L-type calcium channel subunit alpha-1C isoform X8 [K04850]
  114700813: cytochrome c [K08738]
  Atp5mc3 (114700826): ATP synthase F(0) complex subunit C3, mitochondrial [K02128]
  Casp9 (114700859): caspase-9 isoform X1 [K04399; EC 3.4.22.62]
  Sdhb (114700886): succinate dehydrogenase [ubiquinone] iron-sulfur subunit, mitochondrial [K00235; EC 1.3.5.1]
  114700935: tubulin beta-3 chain [K07375]
  114700949: cytochrome c oxidase subunit 4 [K02263]
  114701092: ubiquinol-cytochrome c reductase iron-sulfur subunit [K00411; EC 7.1.1.8]
  Slc25a4 (114701179): ADP/ATP translocase 1 [K05863]
  Cacna1f (114701281): voltage-dependent L-type calcium channel subunit alpha-1F [K04853]
  114701310: tubulin beta-2A chain [K07375]
  Cybb (114701319): NADPH oxidase 2 [K21421; EC 1.-.-.-]
  Tubb2b (114701331): tubulin beta-2B chain [K07375]
  Ndufa9 (114701446): NADH dehydrogenase [ubiquinone] 1 alpha subcomplex subunit 9, mitochondrial [K03953]
  Gsk3b (114701479): glycogen synthase kinase-3 beta isoform X1 [K03083; EC 2.7.11.26]
  114701507: F-type H+-transporting ATPase subunit c [K02128]
  114701855: ubiquinol-cytochrome c reductase iron-sulfur subunit [K00411; EC 7.1.1.8]
  Atg2b (114701889): LOW QUALITY PROTEIN: autophagy-related protein 2 homolog B [K17906]
  114701979: ubiquinol-cytochrome c reductase subunit 7 [K00417]
  Wnt5a (114702120): protein Wnt-5a isoform X1 [K00444]
  Wnt9b (114702202): protein Wnt-9b [K01064]
  Fzd2 (114702239): frizzled-2 [K02235]
  Wnt3 (114702271): proto-oncogene Wnt-3 [K00312]
  Mapt (114702276): microtubule-associated protein tau isoform X2 [K04380]
  Ide (114702447): insulin-degrading enzyme isoform X1 [K01408; EC 3.4.24.56]
  114702631: NADH dehydrogenase (ubiquinone) 1 alpha subcomplex subunit 1 [K03945]
  Hsd17b10 (114702840): LOW QUALITY PROTEIN: 3-hydroxyacyl-CoA dehydrogenase type-2 [K08683; EC 1.1.1.35, 1.1.1.178]
  Akt1 (114703046): RAC-alpha serine/threonine-protein kinase [K04456; EC 2.7.11.1]
  Klc1 (114703061): kinesin light chain 1 isoform X1 [K10407]
  Lpl (114703117): lipoprotein lipase [K01059; EC 3.1.1.34]
  Ndufb6 (114703266): NADH dehydrogenase [ubiquinone] 1 beta subcomplex subunit 6 [K03962]
  Nae1 (114703543): NEDD8-activating enzyme E1 regulatory subunit isoform X1 [K04532]
  114703574: cytochrome c [K08738]
  114703635: cytochrome c oxidase subunit 6c [K02268]
  Plcb4 (114703666): 1-phosphatidylinositol 4,5-bisphosphate phosphodiesterase beta-4 isoform X2 [K05858; EC 3.1.4.11]
  Plcb1 (114703672): 1-phosphatidylinositol 4,5-bisphosphate phosphodiesterase beta-1 isoform X1 [K05858; EC 3.1.4.11]
  114703694: NADH dehydrogenase (ubiquinone) flavoprotein 3 [K03944]
  Ndufs4 (114703705): NADH dehydrogenase [ubiquinone] iron-sulfur protein 4, mitochondrial isoform X1 [K03937]
  114703739: LOW QUALITY PROTEIN: tubulin beta chain-like [K07375]
  Ndufb11 (114703831): NADH dehydrogenase [ubiquinone] 1 beta subcomplex subunit 11, mitochondrial [K11351]
  Pik3r1 (114703850): phosphatidylinositol 3-kinase regulatory subunit alpha isoform X1 [K02649]
  Araf (114703900): serine/threonine-protein kinase A-Raf isoform X2 [K08845; EC 2.7.11.1]
  Ndufv3 (114703999): NADH dehydrogenase [ubiquinone] flavoprotein 3, mitochondrial [K03944]
  114704190: cytochrome c oxidase subunit 6c [K02268]
  Adrm1 (114704207): proteasomal ubiquitin receptor ADRM1 isoform X1 [K06691]
  Psma7 (114704212): proteasome subunit alpha type-7 [K02731; EC 3.4.25.1]
  Psmb2 (114704267): proteasome subunit beta type-2 isoform X1 [K02734; EC 3.4.25.1]
  Mapk3 (114704332): mitogen-activated protein kinase 3 [K04371; EC 2.7.11.24]
  114704407: cytochrome c oxidase subunit 6a [K02266]
  114704425: NADH dehydrogenase (ubiquinone) 1 beta subcomplex subunit 1 [K03957]
  Casp8 (114704437): caspase-8 [K04398; EC 3.4.22.61]
  Ndufb3 (114704485): NADH dehydrogenase [ubiquinone] 1 beta subcomplex subunit 3 [K03959]
  Psmd9 (114704543): 26S proteasome non-ATPase regulatory subunit 9 isoform X1 [K06693]
  Atp2a2 (114704560): sarcoplasmic/endoplasmic reticulum calcium ATPase 2 [K05853; EC 7.2.2.10]
  Ndufa8 (114704715): NADH dehydrogenase [ubiquinone] 1 alpha subcomplex subunit 8 [K03952]
  Lrp1 (114704792): prolow-density lipoprotein receptor-related protein 1 [K04550]
  Coxfa4l2 (114704795): NADH dehydrogenase [ubiquinone] 1 alpha subcomplex subunit 4-like 2 [K03948]
  Ddit3 (114704800): DNA damage-inducible transcript 3 protein [K04452]
  Kif5a (114704803): kinesin heavy chain [K10396; EC 5.6.1.3]
  114704883: cytochrome c oxidase subunit 7b [K02271]
  Slc39a10 (114704952): zinc transporter ZIP10 isoform X2 [K14716]
  Psmc1 (114705017): 26S proteasome regulatory subunit 4 [K03062]
  Calm1 (114705020): calmodulin-1 [K02183]
  Fzd5 (114705069): frizzled-5 [K02375]
  Ndufa2 (114705083): NADH dehydrogenase [ubiquinone] 1 alpha subcomplex subunit 2 [K03946]
  Apc (114705120): adenomatous polyposis coli protein isoform X1 [K02085]
  Wnt8a (114705144): protein Wnt-8a [K00714]
  114705194: ubiquinol-cytochrome c reductase core subunit 1 [K00414]
  Klc4 (114705314): kinesin light chain 4 isoform X1 [K10407]
  Slc25a5 (114705416): ADP/ATP translocase 2 [K05863]
  Ndufa1 (114705437): NADH dehydrogenase [ubiquinone] 1 alpha subcomplex subunit 1 [K03945]
  Wipi2 (114705494): WD repeat domain phosphoinositide-interacting protein 2 [K17908]
  Ppp3r1 (114705519): calcineurin subunit B type 1 isoform X2 [K06268]
  114705570: cytochrome c oxidase subunit 4 [K02263]
  Csnk2a1 (114705599): LOW QUALITY PROTEIN: casein kinase II subunit alpha [K03097; EC 2.7.11.1]
  Ikbkb (114705738): inhibitor of nuclear factor kappa-B kinase subunit beta isoform X1 [K07209; EC 2.7.11.10]
  Vdac3 (114705743): voltage-dependent anion-selective channel protein 3 isoform X1 [K15041]
  Dkk4 (114705751): dickkopf-related protein 4 [K02165]
  Ager (114705813): advanced glycosylation end product-specific receptor isoform X1 [K19722]
  Tnf (114705817): tumor necrosis factor [K03156]
  Csnk2b (114705884): casein kinase II subunit beta isoform X1 [K03115]
  Plcb2 (114705921): 1-phosphatidylinositol 4,5-bisphosphate phosphodiesterase beta-2 [K05858; EC 3.1.4.11]
  114705971: ubiquinol-cytochrome c reductase subunit 7 [K00417]
  Ndufb1 (114706041): NADH dehydrogenase [ubiquinone] 1 beta subcomplex subunit 1 [K03957]
  114706046: cytochrome c oxidase subunit 8 [K02273]
  Itpr3 (114706123): inositol 1,4,5-trisphosphate receptor type 3 [K04960]
  Ikbkg (114706175): NF-kappa-B essential modulator isoform X1 [K07210]
  Atp2a3 (114706333): LOW QUALITY PROTEIN: sarcoplasmic/endoplasmic reticulum calcium ATPase 3 [K05853; EC 7.2.2.10]
  Chuk (114706431): inhibitor of nuclear factor kappa-B kinase subunit alpha isoform X1 [K04467; EC 2.7.11.10]
  Psmd7 (114706728): 26S proteasome non-ATPase regulatory subunit 7 [K03038]
  Snca (114706785): alpha-synuclein [K04528]
  Braf (114706830): LOW QUALITY PROTEIN: serine/threonine-protein kinase B-raf [K04365; EC 2.7.11.1]
  Ndufb2 (114706832): NADH dehydrogenase [ubiquinone] 1 beta subcomplex subunit 2, mitochondrial [K03958]
  114706860: ubiquinol-cytochrome c reductase subunit 6 [K00416]
  114706884: frequently rearranged in advanced T-cell lymphomas 1 [K03069]
  114706894: frequently rearranged in advanced T-cell lymphomas 2 [K03096]
  Psmd3 (114706920): 26S proteasome non-ATPase regulatory subunit 3 [K03033]
  Pik3r3 (114706924): phosphatidylinositol 3-kinase regulatory subunit gamma isoform X1 [K02649]
  Grin2c (114707044): glutamate receptor ionotropic, NMDA 2C isoform X2 [K05211]
  Atp5pd (114707050): ATP synthase subunit d, mitochondrial [K02138]
  Atp5pb (114707249): ATP synthase F(0) complex subunit B1, mitochondrial [K02127]
  Wnt2b (114707263): protein Wnt-2b [K00182]
  Fzd3 (114707293): frizzled-3 isoform X1 [K02329]
  Csnk1a1 (114707394): casein kinase I isoform X2 [K08957; EC 2.7.11.1]
  114707771: F-type H+-transporting ATPase subunit b [K02127]
  Slc39a1 (114707908): zinc transporter ZIP1 [K14709]
  114707943: casein kinase II subunit alpha [K03097; EC 2.7.11.1]
  Psmc2 (114707978): 26S proteasome regulatory subunit 7 [K03061]
  114708034: RB1-inducible coiled-coil protein 1 [K17589]
  Ndufb8 (114708122): NADH dehydrogenase [ubiquinone] 1 beta subcomplex subunit 8, mitochondrial [K03964]
  Wnt8b (114708149): protein Wnt-8b [K00714]
  Ndufs1 (114708203): NADH-ubiquinone oxidoreductase 75 kDa subunit, mitochondrial [K03934; EC 7.1.1.2]
  Dvl1 (114708251): segment polarity protein dishevelled homolog DVL-1 isoform X1 [K02353]
  Calml6 (114708260): LOW QUALITY PROTEIN: calmodulin-like protein 6 [K02183]
  Atp5f1c (114708306): ATP synthase subunit gamma, mitochondrial isoform X1 [K02136]
  Rtn4 (114708326): LOW QUALITY PROTEIN: reticulon-4 [K20720]
  Itpr2 (114708393): inositol 1,4,5-trisphosphate receptor type 2 isoform X1 [K04959]
  114708408: cytochrome c oxidase subunit 7c [K02272]
  114708475: tubulin alpha-3 chain [K07374]
  Kras (114708477): GTPase KRas isoform X2 [K07827]
  Wnt10b (114708546): protein Wnt-10b [K01357]
  114708557: tubulin alpha-1C chain [K07374]
  Wnt1 (114708572): proto-oncogene Wnt-1 [K03209]
  114708577: tubulin alpha-1A chain-like [K07374]
  Tuba1b (114708578): tubulin alpha-1B chain [K07374]
  114708599: NADH dehydrogenase (ubiquinone) Fe-S protein 8 [K03941; EC 7.1.1.2]
  114708619: cytochrome c oxidase subunit 6c [K02268]
  Psmb5 (114708722): proteasome subunit beta type-5 [K02737; EC 3.4.25.1]
  Tubal3 (114708754): tubulin alpha chain-like 3 [K07374]
  114708768: calmodulin-4-like [K02183]
  Calml3 (114708779): calmodulin-like protein 3 [K02183]
  Gapdh (114708781): glyceraldehyde-3-phosphate dehydrogenase [K00134; EC 1.2.1.12]
  114708793: tubulin alpha-3 chain [K07374]
  Tnfrsf1a (114708799): LOW QUALITY PROTEIN: tumor necrosis factor receptor superfamily member 1A [K03158]
  Mcu (114708890): calcium uniporter protein, mitochondrial isoform X1 [K20858]
  Cox7a2l (114708910): cytochrome c oxidase subunit 7a [K02270]
  114709020: cytochrome c [K08738]
  Klc2 (114709194): kinesin light chain 2 [K10407]
  Calm2 (114709209): calmodulin-2 [K02183]
  Wnt10a (114709307): LOW QUALITY PROTEIN: protein Wnt-10a [K01357]
  Wnt6 (114709311): protein Wnt-6 [K00445]
  Tuba4a (114709335): LOW QUALITY PROTEIN: tubulin alpha-4A chain [K07374]
  114709380: LOW QUALITY PROTEIN: glyceraldehyde-3-phosphate dehydrogenase-like [K00134; EC 1.2.1.12]
  Axin1 (114709466): axin-1 isoform X1 [K02157]
  Il1b (114709520): interleukin-1 beta [K04519]
  Il1a (114709525): interleukin-1 alpha [K04383]
  Ppif (114709626): peptidyl-prolyl cis-trans isomerase F, mitochondrial isoform X1 [K09565; EC 5.2.1.8]
  Mtor (114709670): LOW QUALITY PROTEIN: serine/threonine-protein kinase mTOR [K07203; EC 2.7.11.1]
  114709796: ubiquinol-cytochrome c reductase subunit 7 [K00417]
  Apoe (114709849): apolipoprotein E [K04524]
  Klc3 (114709863): kinesin light chain 3 isoform X1 [K10407]
  114710174: ubiquinol-cytochrome c reductase subunit 7 [K00417]
  114710215: F-type H+-transporting ATPase subunit d [K02138]
  114710287: cytochrome c [K08738]
  Lrp6 (114710353): low-density lipoprotein receptor-related protein 6 isoform X1 [K03068]
  Psmd6 (114710373): 26S proteasome non-ATPase regulatory subunit 6 [K03037]
  Mme (114710383): neprilysin [K01389; EC 3.4.24.11]
  Coxfa4 (114710475): cytochrome c oxidase subunit NDUFA4 [K03948]
  114710523: mitogen-activated protein kinase 1-like [K04371; EC 2.7.11.24]
  Fzd4 (114710708): frizzled-4 [K02354]
  Ndufb4 (114710722): NADH dehydrogenase [ubiquinone] 1 beta subcomplex subunit 4 [K03960]
  Slc25a31 (114710781): ADP/ATP translocase 4 [K05863]
  Dkk1 (114710919): dickkopf-related protein 1 [K02165]
  114711016: ADP/ATP translocase 2-like [K05863]
  119088668: cytochrome c oxidase subunit 7c [K02272]
  ATP6 (36275531): ATP synthase F0 subunit 6 [K02126]
  COX3 (36275532): cytochrome c oxidase subunit III [K02262]
  ND4 (36275535): NADH dehydrogenase subunit 4 [K03881; EC 7.1.1.2]
  ND6 (36275537): NADH dehydrogenase subunit 6 [K03884; EC 7.1.1.2]
  ND1 (36275544): NADH dehydrogenase subunit 1 [K03878; EC 7.1.1.2]
  ND2 (36275547): NADH dehydrogenase subunit 2 [K03879; EC 7.1.1.2]
  COX1 (36275552): cytochrome c oxidase subunit I [K02256; EC 7.1.1.9]
  COX2 (36275554): cytochrome c oxidase subunit II [K02261]
  ATP8 (36275555): ATP synthase F0 subunit 8 [K02125]
  ND3 (36275556): NADH dehydrogenase subunit 3 [K03880; EC 7.1.1.2]
  ND4L (36275557): NADH dehydrogenase subunit 4L [K03882; EC 7.1.1.2]
  ND5 (36275560): NADH dehydrogenase subunit 5 [K03883; EC 7.1.1.2]
  CYTB (36275561): cytochrome b [K00412]

## Compounds on the reference map, across all species
Hydrogen peroxide; Zinc cation; Copper; Calcium cation; Nitric oxide; Superoxide; D-myo-Inositol 1,4,5-trisphosphate; Hg; 1-Phosphatidyl-1D-myo-inositol 3-phosphate; Phosphatidylinositol-3,4,5-trisphosphate; Fe2+; Amyloid beta protein 40; Amyloid beta protein 42; Peroxynitrite; Manganese(2+); [Protein]-N(epsilon)-(carboxymethyl)lysine; [Protein]-N(epsilon)-(carboxyethyl)lysine; [Protein]-pyrraline; [Protein]-pentosidine

## Diseases
  Alzheimer disease (H00056)

## Related pathways
  Oxidative phosphorylation; Proteasome; Calcium signaling pathway; Autophagy - animal; Protein processing in endoplasmic reticulum; Apoptosis; Wnt signaling pathway; Insulin signaling pathway; AGE-RAGE signaling pathway in diabetic complications
